Organism: TM7 phylum oral taxon 349 PM007, genome GCA_018127705.1 (Other_Bacteria); 1 of 12 orthologous groups of one pathway present.

- RibL, FAD synthase (COG0615; EC 2.7.7.2): J5A52_00525 (QUB37976.1, 143 aa)
  FMN + ATP + H(+) = FAD + diphosphate
Not found in this genome: ribA (COG0807), gch3 (COG2429), ArfB (COG1402), RibD1 (COG0117), RibD2 (COG1985), RibB (COG0108), RibE (COG0054), RibC (COG0307), RibCA (COG1731), RifK (COG1339), RibF1 (COG0196)

Pathway or system: Riboflavin/FAD biosynthesis.
